EMBL GEMs Pseudoxanthomonas spadix BD a59: Glycerophospholipid metabolism (part 1 of 2)
Organism: Pseudoxanthomonas spadix BD a59
159 reactions and 21 genes.
The model file names no subsystems; reactions are grouped by the subsystem or pathway that their identifiers have in BiGG, VMH, KEGG or MetaCyc, so a group may be only a fragment of its pathway.

1. 2-acyl-glycerophospho-ethanolamine acyltransferase (n-C12:0) (2AGPEAT120)
   2-Acyl-sn-glycero-3-phosphoethanolamine (n-C12:0) + ATP + Dodecanoate (n-C12:0) → AMP + Phosphatidylethanolamine (didodecanoyl, n-C12:0) + Diphosphate  (cytosol)
   Genes: WP_014161664.1

2. 2-acyl-glycerophospho-ethanolamine acyltransferase (n-C14:0) (2AGPEAT140)
   2-Acyl-sn-glycero-3-phosphoethanolamine (n-C14:0) + ATP + Tetradecanoate (n-C14:0) → AMP + Phosphatidylethanolamine (ditetradecanoyl, n-C14:0) + Diphosphate  (cytosol)
   Genes: WP_014161664.1

3. 2-acyl-glycerophospho-ethanolamine acyltransferase (n-C14:1) (2AGPEAT141)
   2-Acyl-sn-glycero-3-phosphoethanolamine (n-C14:1) + ATP + Tetradecenoate (n-C14:1) → AMP + Phosphatidylethanolamine (ditetradec-7-enoyl, n-C14:1) + Diphosphate  (cytosol)
   Genes: WP_014161664.1

4. 2-acyl-glycerophospho-ethanolamine acyltransferase (n-C16:0) (2AGPEAT160), EC 2.3.1.40
   2-Acyl-sn-glycero-3-phosphoethanolamine (n-C16:0) + ATP + Hexadecanoate (n-C16:0) → AMP + Phosphatidylethanolamine (dihexadecanoyl, n-C16:0) + Diphosphate  (cytosol)
   Genes: WP_014161664.1

5. 2-acyl-glycerophospho-ethanolamine acyltransferase (n-C16:1) (2AGPEAT161)
   2-Acyl-sn-glycero-3-phosphoethanolamine (n-C16:1) + ATP + Hexadecenoate (n-C16:1) → AMP + Phosphatidylethanolamine (dihexadec-9enoyl, n-C16:1) + Diphosphate  (cytosol)
   Genes: WP_014161664.1

6. 2-acyl-glycerophospho-ethanolamine acyltransferase (n-C18:0) (2AGPEAT180), EC 2.3.1.40
   2-Acyl-sn-glycero-3-phosphoethanolamine (n-C18:0) + ATP + Octadecanoate (n-C18:0) → AMP + Phosphatidylethanolamine (dioctadecanoyl, n-C18:0) + Diphosphate  (cytosol)
   Genes: WP_014161664.1

7. 2-acyl-glycerophospho-ethanolamine acyltransferase (n-C18:1) (2AGPEAT181)
   2-Acyl-sn-glycero-3-phosphoethanolamine (n-C18:1) + ATP + Octadecenoate (n-C18:1) → AMP + Phosphatidylethanolamine (dioctadec-11-enoyl, n-C18:1) + Diphosphate  (cytosol)
   Genes: WP_014161664.1

8. 2-acyl-glycerophospho-glycerol acyltransferase (n-C12:0) (2AGPGAT120)
   2-Acyl-sn-glycero-3-phosphoglycerol (n-C12:0) + ATP + Dodecanoate (n-C12:0) → AMP + Phosphatidylglycerol (didodecanoyl, n-C12:0) + Diphosphate  (cytosol)
   Genes: WP_014161664.1

9. 2-acyl-glycerophospho-glycerol acyltransferase (n-C14:0) (2AGPGAT140)
   2-Acyl-sn-glycero-3-phosphoglycerol (n-C14:0) + ATP + Tetradecanoate (n-C14:0) → AMP + Phosphatidylglycerol (ditetradecanoyl, n-C14:0) + Diphosphate  (cytosol)
   Genes: WP_014161664.1

10. 2-acyl-glycerophospho-glycerol acyltransferase (n-C14:1) (2AGPGAT141)
   2-Acyl-sn-glycero-3-phosphoglycerol (n-C14:1) + ATP + Tetradecenoate (n-C14:1) → AMP + Phosphatidylglycerol (ditetradec-7-enoyl, n-C14:1) + Diphosphate  (cytosol)
   Genes: WP_014161664.1

11. 2-acyl-glycerophospho-glycerol acyltransferase (n-C16:0) (2AGPGAT160)
   2-Acyl-sn-glycero-3-phosphoglycerol (n-C16:0) + ATP + Hexadecanoate (n-C16:0) → AMP + Phosphatidylglycerol (dihexadecanoyl, n-C16:0) + Diphosphate  (cytosol)
   Genes: WP_014161664.1

12. 2-acyl-glycerophospho-glycerol acyltransferase (n-C16:1) (2AGPGAT161)
   2-Acyl-sn-glycero-3-phosphoglycerol (n-C16:1) + ATP + Hexadecenoate (n-C16:1) → AMP + Phosphatidylglycerol (dihexadec-9-enoyl, n-C16:1) + Diphosphate  (cytosol)
   Genes: WP_014161664.1

13. 2-acyl-glycerophospho-glycerol acyltransferase (n-C18:0) (2AGPGAT180)
   2-Acyl-sn-glycero-3-phosphoglycerol (n-C18:0) + ATP + Octadecanoate (n-C18:0) → AMP + Phosphatidylglycerol (dioctadecanoyl, n-C18:0) + Diphosphate  (cytosol)
   Genes: WP_014161664.1

14. 2-acyl-glycerophospho-glycerol acyltransferase (n-C18:1) (2AGPGAT181)
   2-Acyl-sn-glycero-3-phosphoglycerol (n-C18:1) + ATP + Octadecenoate (n-C18:1) → AMP + Phosphatidylglycerol (dioctadec-11-enoyl, n-C18:1) + Diphosphate  (cytosol)
   Genes: WP_014161664.1

15. Glycerophosphodiester phosphodiesterase (Glycerophosphoethanolamine) (GPDDA2), EC 3.1.4.46
   Sn-Glycero-3-phosphoethanolamine + H2O → Ethanolamine + Glycerol 3-phosphate + H+  (cytosol)
   Genes: WP_043291473.1

16. Glycerol-3-phosphate acyltransferase (C12:0) (G3PAT120), EC 2.3.1.15
   Dodecanoyl-ACP (n-C12:0ACP) + Glycerol 3-phosphate → 1-dodecanoyl-sn-glycerol 3-phosphate + Acyl carrier protein  (cytosol)
   Genes: WP_043290247.1

17. 1-tetradecanoyl-sn-glycerol 3-phosphate O-acyltransferase (n-C12:0) (AGPAT120), EC 2.3.1.51
   1-dodecanoyl-sn-glycerol 3-phosphate + Dodecanoyl-ACP (n-C12:0ACP) → Acyl carrier protein + 1,2-didodecanoyl-sn-glycerol 3-phosphate  (cytosol)
   Genes: WP_014161849.1 or WP_043290771.1

18. CDP-diacylglycerol synthetase (n-C12:0) (DASYN120), EC 2.7.7.41
   CTP + H+ + 1,2-didodecanoyl-sn-glycerol 3-phosphate → CDP-1,2-didodecanoylglycerol + Diphosphate  (cytosol)
   Genes: WP_014160965.1

19. Phosphatidylglycerol synthase (n-C12:0) (PGSA120), EC 2.7.8.5
   CDP-1,2-didodecanoylglycerol + Glycerol 3-phosphate → CMP + H+ + Phosphatidylglycerophosphate (didodecanoyl, n-C12:0)  (cytosol)
   Genes: WP_014160637.1

20. Phosphatidylglycerol phosphate phosphatase (n-C14:0) (PGPP120), EC 3.1.3.27
   H2O + Phosphatidylglycerophosphate (didodecanoyl, n-C12:0) → Phosphatidylglycerol (didodecanoyl, n-C12:0) + Phosphate  (cytosol)
   Genes: WP_014161249.1

21. Phosphatidylserine syntase (n-C12:0) (PSSA120), EC 2.7.8.8
   CDP-1,2-didodecanoylglycerol + L-Serine → CMP + H+ + Phosphatidylserine (didodecanoyl, n-C12:0)  (cytosol)
   Genes: WP_014159355.1

22. Phosphatidylserine decarboxylase (n-C12:0) (PSD120), EC 4.1.1.65
   H+ + Phosphatidylserine (didodecanoyl, n-C12:0) → CO2 + Phosphatidylethanolamine (didodecanoyl, n-C12:0)  (cytosol)
   Genes: WP_014160226.1

23. Phosphatidate phosphatase (n-C12:0) (PAPA120)
   H2O + 1,2-didodecanoyl-sn-glycerol 3-phosphate → 1,2-Diacyl-sn-glycerol (didodecanoyl, n-C12:0) + Phosphate  (cytosol)
   Genes: WP_014161249.1

24. Diacylglycerol kinase (n-C12:0) (DAGK120)
   1,2-Diacyl-sn-glycerol (didodecanoyl, n-C12:0) + ATP → ADP + H+ + 1,2-didodecanoyl-sn-glycerol 3-phosphate  (cytosol)
   Genes: WP_027080084.1 or WP_043290944.1

25. Glycerol-3-phosphate acyltransferase (C14:0) (G3PAT140), EC 2.3.1.15
   Glycerol 3-phosphate + Myristoyl-ACP (n-C14:0ACP) → 1-tetradecanoyl-sn-glycerol 3-phosphate + Acyl carrier protein  (cytosol)

26. 1-tetradecanoyl-sn-glycerol 3-phosphate O-acyltransferase (n-C14:0) (AGPAT140), EC 2.3.1.51
   1-tetradecanoyl-sn-glycerol 3-phosphate + Myristoyl-ACP (n-C14:0ACP) → Acyl carrier protein + 1,2-ditetradecanoyl-sn-glycerol 3-phosphate  (cytosol)
   Genes: WP_014161849.1 or WP_043290771.1

27. CDP-diacylglycerol synthetase (n-C14:0) (DASYN140), EC 2.7.7.41
   CTP + H+ + 1,2-ditetradecanoyl-sn-glycerol 3-phosphate → CDP-1,2-ditetradecanoylglycerol + Diphosphate  (cytosol)
   Genes: WP_014160965.1

28. Phosphatidylglycerol synthase (n-C14:0) (PGSA140)
   CDP-1,2-ditetradecanoylglycerol + Glycerol 3-phosphate → CMP + H+ + Phosphatidylglycerophosphate (ditetradecanoyl, n-C14:0)  (cytosol)
   Genes: WP_014160637.1

29. Phosphatidylglycerol phosphate phosphatase (n-C14:0) (PGPP140)
   H2O + Phosphatidylglycerophosphate (ditetradecanoyl, n-C14:0) → Phosphatidylglycerol (ditetradecanoyl, n-C14:0) + Phosphate  (cytosol)
   Genes: WP_014161249.1

30. Phosphatidylserine syntase (n-C14:0) (PSSA140)
   CDP-1,2-ditetradecanoylglycerol + L-Serine → CMP + H+ + Phosphatidylserine (ditetradecanoyl, n-C14:0)  (cytosol)

31. Phosphatidylserine decarboxylase (n-C14:0) (PSD140)
   H+ + Phosphatidylserine (ditetradecanoyl, n-C14:0) → CO2 + Phosphatidylethanolamine (ditetradecanoyl, n-C14:0)  (cytosol)

32. Phosphatidate phosphatase (n-C14:0) (PAPA140)
   H2O + 1,2-ditetradecanoyl-sn-glycerol 3-phosphate → 1,2-Diacyl-sn-glycerol (ditetradecanoyl, n-C14:0) + Phosphate  (cytosol)
   Genes: WP_014161249.1

33. Diacylglycerol kinase (n-C14:0) (DAGK140)
   1,2-Diacyl-sn-glycerol (ditetradecanoyl, n-C14:0) + ATP → ADP + H+ + 1,2-ditetradecanoyl-sn-glycerol 3-phosphate  (cytosol)
   Genes: WP_027080084.1 or WP_043290944.1

34. Glycerol-3-phosphate acyltransferase (C14:1) (G3PAT141), EC 2.3.1.15
   Glycerol 3-phosphate + Cis-tetradec-7-enoyl-[acyl-carrier protein] (n-C14:1) → 1-tetradec-7-enoyl-sn-glycerol 3-phosphate + Acyl carrier protein  (cytosol)

35. 1-tetradec-7-enoyl-sn-glycerol 3-phosphate O-acyltransferase (n-C14:1) (AGPAT141), EC 2.3.1.51
   1-tetradec-7-enoyl-sn-glycerol 3-phosphate + Cis-tetradec-7-enoyl-[acyl-carrier protein] (n-C14:1) → Acyl carrier protein + 1,2-ditetradec-7-enoyl-sn-glycerol 3-phosphate  (cytosol)
   Genes: WP_043290771.1

36. CDP-diacylglycerol synthetase (n-C14:1) (DASYN141), EC 2.7.7.41
   CTP + H+ + 1,2-ditetradec-7-enoyl-sn-glycerol 3-phosphate → CDP-1,2-ditetradec-7-enoylglycerol + Diphosphate  (cytosol)
   Genes: WP_014160965.1

37. Phosphatidylglycerol synthase (n-C14:1) (PGSA141)
   CDP-1,2-ditetradec-7-enoylglycerol + Glycerol 3-phosphate → CMP + H+ + Phosphatidylglycerophosphate (ditetradec-7-enoyl, n-C14:1)  (cytosol)
   Genes: WP_014160637.1

38. Phosphatidylglycerol phosphate phosphatase (n-C14:1) (PGPP141)
   H2O + Phosphatidylglycerophosphate (ditetradec-7-enoyl, n-C14:1) → Phosphatidylglycerol (ditetradec-7-enoyl, n-C14:1) + Phosphate  (cytosol)
   Genes: WP_014161249.1

39. Phosphatidylserine syntase (n-C14:1) (PSSA141)
   CDP-1,2-ditetradec-7-enoylglycerol + L-Serine → CMP + H+ + Phosphatidylserine (ditetradec-7-enoyl, n-C14:1)  (cytosol)

40. Phosphatidylserine decarboxylase (n-C14:1) (PSD141)
   H+ + Phosphatidylserine (ditetradec-7-enoyl, n-C14:1) → CO2 + Phosphatidylethanolamine (ditetradec-7-enoyl, n-C14:1)  (cytosol)

41. Phosphatidate phosphatase (n-C14:1) (PAPA141)
   H2O + 1,2-ditetradec-7-enoyl-sn-glycerol 3-phosphate → 1,2-Diacyl-sn-glycerol (ditetradec-7-enoyl, n-C14:1) + Phosphate  (cytosol)
   Genes: WP_014161249.1

42. Diacylglycerol kinase (n-C14:1) (DAGK141)
   1,2-Diacyl-sn-glycerol (ditetradec-7-enoyl, n-C14:1) + ATP → ADP + H+ + 1,2-ditetradec-7-enoyl-sn-glycerol 3-phosphate  (cytosol)
   Genes: WP_027080084.1 or WP_043290944.1

43. Glycerol-3-phosphate acyltransferase (C16:0) (G3PAT160), EC 2.3.1.15
   Glycerol 3-phosphate + Palmitoyl-ACP (n-C16:0ACP) → 1-hexadecanoyl-sn-glycerol 3-phosphate + Acyl carrier protein  (cytosol)
   Genes: WP_043290247.1

44. 1-hexadecanoyl-sn-glycerol 3-phosphate O-acyltransferase (n-C16:0) (AGPAT160), EC 2.3.1.51
   1-hexadecanoyl-sn-glycerol 3-phosphate + Palmitoyl-ACP (n-C16:0ACP) → Acyl carrier protein + 1,2-dihexadecanoyl-sn-glycerol 3-phosphate  (cytosol)
   Genes: WP_014161849.1 or WP_043290771.1

45. CDP-diacylglycerol synthetase (n-C16:0) (DASYN160), EC 2.7.7.41
   CTP + H+ + 1,2-dihexadecanoyl-sn-glycerol 3-phosphate → CDP-1,2-dihexadecanoylglycerol + Diphosphate  (cytosol)
   Genes: WP_014160965.1

46. CDPPT160
   CDP-1,2-dihexadecanoylglycerol + Myo-Inositol → CMP + H+ + Phosphatidyl 1D myo inositol  (cytosol)

47. Phosphatidylglycerol synthase (n-C16:0) (PGSA160), EC 2.7.8.5
   CDP-1,2-dihexadecanoylglycerol + Glycerol 3-phosphate → CMP + H+ + Phosphatidylglycerophosphate (dihexadecanoyl, n-C16:0)  (cytosol)
   Genes: WP_014160637.1

48. Phosphatidylglycerol phosphate phosphatase (n-C16:0) (PGPP160), EC 3.1.3.27
   H2O + Phosphatidylglycerophosphate (dihexadecanoyl, n-C16:0) → Phosphatidylglycerol (dihexadecanoyl, n-C16:0) + Phosphate  (cytosol)
   Genes: WP_014161249.1

49. Phosphatidylserine syntase (n-C16:0) (PSSA160), EC 2.7.8.8
   CDP-1,2-dihexadecanoylglycerol + L-Serine → CMP + H+ + Phosphatidylserine (dihexadecanoyl, n-C16:0)  (cytosol)
   Genes: WP_014159355.1

50. Phosphatidylserine decarboxylase (n-C16:0) (PSD160), EC 4.1.1.65
   H+ + Phosphatidylserine (dihexadecanoyl, n-C16:0) → CO2 + Phosphatidylethanolamine (dihexadecanoyl, n-C16:0)  (cytosol)
   Genes: WP_014160226.1

51. Phosphatidate phosphatase (n-C16:0) (PAPA160), EC 3.1.3.4
   H2O + 1,2-dihexadecanoyl-sn-glycerol 3-phosphate → 1,2-Diacyl-sn-glycerol (dihexadecanoyl, n-C16:0) + Phosphate  (cytosol)
   Genes: WP_014161249.1 or WP_014161331.1

52. Diacylglycerol kinase (n-C16:0) (DAGK160), EC 2.7.1.107
   1,2-Diacyl-sn-glycerol (dihexadecanoyl, n-C16:0) + ATP → ADP + H+ + 1,2-dihexadecanoyl-sn-glycerol 3-phosphate  (cytosol)
   Genes: WP_027080084.1 or WP_043290944.1

53. Glycerol-3-phosphate acyltransferase (C16:1) (G3PAT161), EC 2.3.1.15
   Glycerol 3-phosphate + Cis-hexadec-9-enoyl-[acyl-carrier protein] (n-C16:1) → 1-hexadec-9-enoyl-sn-glycerol 3-phosphate + Acyl carrier protein  (cytosol)
   Genes: WP_043290247.1

54. 1-hexadec-7-enoyl-sn-glycerol 3-phosphate O-acyltransferase (n-C16:1) (AGPAT161), EC 2.3.1.51
   1-hexadec-9-enoyl-sn-glycerol 3-phosphate + Cis-hexadec-9-enoyl-[acyl-carrier protein] (n-C16:1) → Acyl carrier protein + 1,2-dihexadec-9-enoyl-sn-glycerol 3-phosphate  (cytosol)
   Genes: WP_014161849.1 or WP_043290771.1

55. CDP-diacylglycerol synthetase (n-C16:1) (DASYN161), EC 2.7.7.41
   CTP + H+ + 1,2-dihexadec-9-enoyl-sn-glycerol 3-phosphate → CDP-1,2-dihexadec-9-enoylglycerol + Diphosphate  (cytosol)
   Genes: WP_014160965.1

56. Phosphatidylglycerol synthase (n-C16:1) (PGSA161), EC 2.7.8.5
   CDP-1,2-dihexadec-9-enoylglycerol + Glycerol 3-phosphate → CMP + H+ + Phosphatidylglycerophosphate (dihexadec-9-enoyl, n-C16:1)  (cytosol)
   Genes: WP_014160637.1

57. Phosphatidylglycerol phosphate phosphatase (n-C16:1) (PGPP161), EC 3.1.3.27
   H2O + Phosphatidylglycerophosphate (dihexadec-9-enoyl, n-C16:1) → Phosphatidylglycerol (dihexadec-9-enoyl, n-C16:1) + Phosphate  (cytosol)
   Genes: WP_014161249.1

58. Phosphatidylserine syntase (n-C16:1) (PSSA161), EC 2.7.8.8
   CDP-1,2-dihexadec-9-enoylglycerol + L-Serine → CMP + H+ + Phosphatidylserine (dihexadec-9-enoyl, n-C16:1)  (cytosol)
   Genes: WP_014159355.1

59. Phosphatidylserine decarboxylase (n-C16:1) (PSD161), EC 4.1.1.65
   H+ + Phosphatidylserine (dihexadec-9-enoyl, n-C16:1) → CO2 + Phosphatidylethanolamine (dihexadec-9enoyl, n-C16:1)  (cytosol)
   Genes: WP_014160226.1

60. Phosphatidate phosphatase (n-C16:1) (PAPA161)
   H2O + 1,2-dihexadec-9-enoyl-sn-glycerol 3-phosphate → 1,2-Diacyl-sn-glycerol (dihexadec-9-enoyl, n-C16:1) + Phosphate  (cytosol)
   Genes: WP_014161249.1

61. Diacylglycerol kinase (n-C16:1) (DAGK161)
   1,2-Diacyl-sn-glycerol (dihexadec-9-enoyl, n-C16:1) + ATP → ADP + H+ + 1,2-dihexadec-9-enoyl-sn-glycerol 3-phosphate  (cytosol)
   Genes: WP_027080084.1 or WP_043290944.1

62. Glycerol-3-phosphate acyltransferase (C18:0) (G3PAT180), EC 2.3.1.15
   Glycerol 3-phosphate + Octadecanoyl-ACP (n-C18:0ACP) → 1-octadecanoyl-sn-glycerol 3-phosphate + Acyl carrier protein  (cytosol)
   Genes: WP_043290247.1

63. 1-octadecanoyl-sn-glycerol 3-phosphate O-acyltransferase (n-C18:0) (AGPAT180), EC 2.3.1.51
   1-octadecanoyl-sn-glycerol 3-phosphate + Octadecanoyl-ACP (n-C18:0ACP) → Acyl carrier protein + 1,2-dioctadecanoyl-sn-glycerol 3-phosphate  (cytosol)
   Genes: WP_014161849.1 or WP_043290771.1

64. CDP-diacylglycerol synthetase (n-C18:0) (DASYN180), EC 2.7.7.41
   CTP + H+ + 1,2-dioctadecanoyl-sn-glycerol 3-phosphate → CDP-1,2-dioctadecanoylglycerol + Diphosphate  (cytosol)
   Genes: WP_014160965.1

65. Phosphatidylglycerol synthase (n-C18:0) (PGSA180), EC 2.7.8.5
   CDP-1,2-dioctadecanoylglycerol + Glycerol 3-phosphate → CMP + H+ + Phosphatidylglycerophosphate (dioctadecanoyl, n-C18:0)  (cytosol)
   Genes: WP_014160637.1

66. Phosphatidylglycerol phosphate phosphatase (n-C18:0) (PGPP180), EC 3.1.3.27
   H2O + Phosphatidylglycerophosphate (dioctadecanoyl, n-C18:0) → Phosphatidylglycerol (dioctadecanoyl, n-C18:0) + Phosphate  (cytosol)
   Genes: WP_014161249.1

67. Phosphatidylserine syntase (n-C18:0) (PSSA180), EC 2.7.8.8
   CDP-1,2-dioctadecanoylglycerol + L-Serine → CMP + H+ + Phosphatidylserine (dioctadecanoyl, n-C18:0)  (cytosol)
   Genes: WP_014159355.1

68. Phosphatidylserine decarboxylase (n-C18:0) (PSD180), EC 4.1.1.65
   H+ + Phosphatidylserine (dioctadecanoyl, n-C18:0) → CO2 + Phosphatidylethanolamine (dioctadecanoyl, n-C18:0)  (cytosol)
   Genes: WP_014160226.1

69. Phosphatidate phosphatase (n-C18:0) (PAPA180)
   H2O + 1,2-dioctadecanoyl-sn-glycerol 3-phosphate → 1,2-Diacyl-sn-glycerol (dioctadecanoyl, n-C18:0) + Phosphate  (cytosol)
   Genes: WP_014161249.1

70. Diacylglycerol kinase (n-C18:0) (DAGK180)
   1,2-Diacyl-sn-glycerol (dioctadecanoyl, n-C18:0) + ATP → ADP + H+ + 1,2-dioctadecanoyl-sn-glycerol 3-phosphate  (cytosol)
   Genes: WP_027080084.1 or WP_043290944.1

71. Glycerol-3-phosphate acyltransferase (C18:1) (G3PAT181), EC 2.3.1.15
   Glycerol 3-phosphate + Cis-octadec-11-enoyl-[acyl-carrier protein] (n-C18:1) → 1-octadec-11-enoyl-sn-glycerol 3-phosphate + Acyl carrier protein  (cytosol)
   Genes: WP_043290247.1

72. 1-octadec-7-enoyl-sn-glycerol 3-phosphate O-acyltransferase (n-C18:1) (AGPAT181), EC 2.3.1.51
   1-octadec-11-enoyl-sn-glycerol 3-phosphate + Cis-octadec-11-enoyl-[acyl-carrier protein] (n-C18:1) → Acyl carrier protein + 1,2-dioctadec-11-enoyl-sn-glycerol 3-phosphate  (cytosol)
   Genes: WP_014161849.1 or WP_043290771.1

73. CDP-diacylglycerol synthetase (n-C18:1) (DASYN181), EC 2.7.7.41
   CTP + H+ + 1,2-dioctadec-11-enoyl-sn-glycerol 3-phosphate → CDP-1,2-dioctadec-11-enoylglycerol + Diphosphate  (cytosol)
   Genes: WP_014160965.1

74. Phosphatidylglycerol synthase (n-C18:1) (PGSA181), EC 2.7.8.5
   CDP-1,2-dioctadec-11-enoylglycerol + Glycerol 3-phosphate → CMP + H+ + Phosphatidylglycerophosphate (dioctadec-11-enoyl, n-C18:1)  (cytosol)
   Genes: WP_014160637.1

75. Phosphatidylglycerol phosphate phosphatase (n-C18:1) (PGPP181), EC 3.1.3.27
   H2O + Phosphatidylglycerophosphate (dioctadec-11-enoyl, n-C18:1) → Phosphatidylglycerol (dioctadec-11-enoyl, n-C18:1) + Phosphate  (cytosol)
   Genes: WP_014161249.1

76. Phosphatidylserine syntase (n-C18:1) (PSSA181), EC 2.7.8.8
   CDP-1,2-dioctadec-11-enoylglycerol + L-Serine → CMP + H+ + Phosphatidylserine (dioctadec-11-enoyl, n-C18:1)  (cytosol)
   Genes: WP_014159355.1

77. Phosphatidylserine decarboxylase (n-C18:1) (PSD181), EC 4.1.1.65
   H+ + Phosphatidylserine (dioctadec-11-enoyl, n-C18:1) → CO2 + Phosphatidylethanolamine (dioctadec-11-enoyl, n-C18:1)  (cytosol)
   Genes: WP_014160226.1

78. Phosphatidate phosphatase (n-C18:1) (PAPA181)
   H2O + 1,2-dioctadec-11-enoyl-sn-glycerol 3-phosphate → 1,2-Diacyl-sn-glycerol (dioctadec-11-enoyl, n-C18:1) + Phosphate  (cytosol)
   Genes: WP_014161249.1

79. Diacylglycerol kinase (n-C18:1) (DAGK181)
   1,2-Diacyl-sn-glycerol (dioctadec-11-enoyl, n-C18:1) + ATP → ADP + H+ + 1,2-dioctadec-11-enoyl-sn-glycerol 3-phosphate  (cytosol)
   Genes: WP_027080084.1 or WP_043290944.1

80. Glycerol-3-phosphate dehydrogenase (NAD) (G3PD1), EC 1.1.1.94
   Glycerol 3-phosphate + NAD+ ⇌ Dihydroxyacetone phosphate + H+ + NADH  (cytosol)
   Genes: WP_014162081.1

81. Glycerol-3-phosphate dehydrogenase (NADP) (G3PD2_1), EC 1.1.1.94
   Dihydroxyacetone phosphate + H+ + NADPH → Glycerol 3-phosphate + NADP+  (cytosol)
   Genes: WP_043290284.1

82. Phosphatidylglycerol phosphate phosphatase (periplasm, n-C14:0) (PGPP120pp), EC 3.1.3.27
   H2O + Phosphatidylglycerophosphate (didodecanoyl, n-C12:0) → Phosphatidylglycerol (didodecanoyl, n-C12:0) + Phosphate  (periplasm)
   Genes: WP_014161249.1

83. Cardiolipin synthase (periplasmic, n-C12:0) (CLPNS120pp)
   2 Phosphatidylglycerol (didodecanoyl, n-C12:0) ⇌ Cardiolipin (tetradodecanoyl, n-C12:0) + Glycerol  (periplasm)
   Genes: WP_014159042.1 or WP_014159200.1 or WP_014159235.1 or WP_014159263.1

84. Cardiolipin hydrolase (periplasm, n-C12:0) (CLPNH120pp)
   Cardiolipin (tetradodecanoyl, n-C12:0) + H2O → H+ + 1,2-didodecanoyl-sn-glycerol 3-phosphate + Phosphatidylglycerol (didodecanoyl, n-C12:0)  (periplasm)